Coenzyme metabolism > iron-sulfur cluster assembly machineries > cytosolic CIA system
Galdieria sulphuraria, MapMan bin assignment (Mercator4 X4, Ensembl Plants 39)

Identifier: 7.11.3
Parent bin: Coenzyme metabolism > iron-sulfur cluster assembly machineries
Child terms with annotated genes: Coenzyme metabolism > iron-sulfur cluster assembly machineries > cytosolic CIA system > assembly phase (2); Coenzyme metabolism > iron-sulfur cluster assembly machineries > cytosolic CIA system > transfer phase (1)

Coenzyme metabolism > iron-sulfur cluster assembly machineries > cytosolic CIA system > assembly phase (2):
Gasu_25140, Gasu_53340

Coenzyme metabolism > iron-sulfur cluster assembly machineries > cytosolic CIA system > transfer phase (1):
- Gasu_39260 (uncharacterized protein)
